Organism: Ceratophyllum demersum
Source: MapMan bin assignment (PLAZA 5.0)

Genes assigned to this bin (2):
- CDE10G0876
- CDE10G0270

MapMan bin: RNA processing > mRNA silencing > miRNA pathway > HYL1-interacting scaffold factor (CARP9)
Identifier: 16.9.2.4
Parent bin: RNA processing > mRNA silencing > miRNA pathway
